Organism: Natronosporangium hydrolyticum DSM 106523, genome GCF_016925615.1 (Actinomycetota); 9 of 12 orthologous groups of one pathway present.

- ribA, GTP cyclohydrolase II (COG0807; EC 3.5.4.25): JQS43_RS12430 (WP_239679409.1, 423 aa), JQS43_RS14010 (WP_239679439.1, 206 aa)
- ArfB, 2-amino-5-formylamino-6-ribosylaminopyrimidin-4-one 5'-monophosphate deformylase (COG1402; EC 3.5.1.102): JQS43_RS06085 (WP_239678087.1, 270 aa), JQS43_RS22055 (WP_239676280.1, 236 aa)
- RibD1, Diaminohydroxyphosphoribosylaminopyrimidine deaminase (COG0117; EC 3.5.4.26): JQS43_RS12420 (WP_239679232.1, 353 aa)
- RibD2, 5-amino-6-(5-phosphoribosylamino)uracil reductase (COG1985; EC 1.1.1.193): JQS43_RS09435 (WP_239678681.1, 253 aa), JQS43_RS12420 (WP_239679232.1, 353 aa), JQS43_RS14005 (WP_275580896.1, 252 aa)
- RibB, 3,4-dihydroxy-2-butanone 4-phosphate synthase (COG0108; EC 4.1.99.12): JQS43_RS12430 (WP_239679409.1, 423 aa)
- RibE, 6,7-dimethyl-8-ribityllumazine synthase (COG0054; EC 2.5.1.78): JQS43_RS12435 (WP_239679234.1, 157 aa)
- RibC, Riboflavin synthase (COG0307; EC 2.5.1.9): JQS43_RS12425 (WP_239679233.1, 202 aa)
- RibF1, FAD synthase (COG0196; EC 2.7.7.2): JQS43_RS18035 (WP_239675568.1, 310 aa)
- RibL, FAD synthase (COG0615; EC 2.7.7.2): JQS43_RS02340 (WP_239677404.1, 436 aa), JQS43_RS02410 (WP_239677417.1, 138 aa)
Not found in this genome: gch3 (COG2429), RibCA (COG1731), RifK (COG1339)

Pathway or system: Riboflavin/FAD biosynthesis.
